# Vesicle trafficking > post-Golgi trafficking > vesicle tethering > Golgin-mediated tethering > golgin (GC3/GC4)

Organism: Ceratophyllum demersum
Source: MapMan bin assignment (PLAZA 5.0)

Genes assigned to this bin (2):
- CDE08G1001
- CDE02G2110

Identifier: 22.3.4.10.5
Parent bin: Vesicle trafficking > post-Golgi trafficking > vesicle tethering > Golgin-mediated tethering
